One subsystem of EMBL GEMs Hydrocarboniphaga effusa AP103, a genome-scale metabolic model of Hydrocarboniphaga effusa AP103: 5 reactions and 4 genes.
The model file names no subsystems; reactions are grouped by the subsystem or pathway that their identifiers have in BiGG, VMH, KEGG or MetaCyc, so a group may be only a fragment of its pathway.

1. Aldehyde dehydrogenase  propanal  NAD
   H2O + NAD+ + Propanal => 2 H+ + NADH + Propionate (n-C3:0)  (cytosol)
   Genes: WP_007184695.1 or WP_007184810.1

2. Beta glucosidase  cellobiose, EC 3.2.1.21, 3.2.1.74
   H2O + Cellobiose => 2 D-Glucose  (extracellular space)
   Genes: WP_007186734.1

3. Beta glucosidase  methyl alpha D glucoside, EC 3.2.1.21
   H2O + Alpha Methyl D glucoside => D-Glucose + Methanol  (extracellular space)
   Genes: WP_007186734.1

4. Beta glucosidase, EC 3.2.1.21
   H2O + Beta Methylglucoside => D-Glucose + Methanol  (extracellular space)
   Genes: WP_007186734.1

5. FORAMD, EC 3.5.1.49
   H2O + Formamide => Formate + Ammonium  (cytosol)
   Genes: WP_007186651.1

Genes: WP_007184695.1, WP_007184810.1, WP_007186734.1, WP_007186651.1

Subsystem: Carbohydrates and related molecules